Tetrahydrofolylpolyglutamate biosynthesis in Colletotrichum plurivorum

Class: Cofactor biosynthesis. Proteins placed by automatic annotation (unreviewed entries).

Member: tetrahydrofolate synthase (EC 6.3.2.17). Genes: CPLU01_11009 (A0A8H6N8D9), CPLU01_11008 (A0A8H6N9A7)
  (6S)-5,6,7,8-tetrahydrofolyl-(gamma-L-Glu)(n) + L-glutamate + ATP = (6S)-5,6,7,8-tetrahydrofolyl-(gamma-L-Glu)(n+1) + ADP + phosphate + H(+) [RHEA:10580]
Other members. Genes: CPLU01_01857 (A0A8H6KXE3)
